Basal transcription factors - Phalaenopsis equestris
KEGG pathway peq03022
Organism: Phalaenopsis equestris (Eukaryotes > Plants > Monocots > Orchid family)
Projected from a reference pathway through KEGG orthologs, so not all of it need apply to this organism.
Class: Genetic Information Processing > Transcription

Genes:
- 110029477: LOW QUALITY PROTEIN: transcription initiation factor IIA large subunit-like [K03122]
- 110030592: transcription initiation factor IIA subunit 2 [K03123]
- 110031585: plant-specific TFIIB-related protein 1 [K03124]
- 110033923: transcription initiation factor IIB-like [K03124]
- 110034631: transcription initiation factor IIB [K03124]
- 110022542: TATA-box-binding protein 1-like isoform X1 [K03120]
- 110024306: TATA-box-binding protein [K03120]
- 110037595: TATA-box-binding protein 2-like isoform X1 [K03120]
- 110036988: LOW QUALITY PROTEIN: transcription initiation factor TFIID subunit 1-like [K03125; EC 2.3.1.48, 2.7.11.1]
- 110023122: transcription initiation factor TFIID subunit 2 isoform X1 [K03128]
- 110031643: transcription initiation factor TFIID subunit 7 isoform X1 [K03132]
- 110018578: transcription initiation factor TFIID subunit 8-like [K14649]
- 110019527: transcription initiation factor TFIID subunit 8-like [K14649]
- 110024050: transcription initiation factor TFIID subunit 10 [K03134]
- 110030208: transcription initiation factor TFIID subunit 5 isoform X1 [K03130]
- 110033815: transcription initiation factor TFIID subunit 4b isoform X1 [K03129]
- 110018256: transcription initiation factor TFIID subunit 12b isoform X1 [K03126]
- 110025331: transcription initiation factor TFIID subunit 12 isoform X1 [K03126]
- 110024382: transcription initiation factor TFIID subunit 6 [K03131]
- 110025797: transcription initiation factor TFIID subunit 9 [K03133]
- 110021904: LOW QUALITY PROTEIN: transcription initiation factor TFIID subunit 11-like [K03135]
- 110036424: transcription initiation factor TFIID subunit 13 [K03127]
- 110028180: general transcription factor IIE subunit 1 [K03136]
- 110021127: transcription initiation factor IIE subunit beta-like [K03137]
- 110031858: transcription initiation factor IIF subunit alpha [K03138]
- 110032527: transcription initiation factor IIF subunit beta [K03139; EC 5.6.2.-]
- 110029071: probable RNA polymerase II transcription factor B subunit 1-1 isoform X1 [K03141]
- 110029586: general transcription factor IIH subunit 2 [K03142]
- 110023407: RNA polymerase II transcription factor B subunit 4 isoform X1 [K03143]
- 110025222: RNA polymerase II transcription factor B subunit 2-like isoform X1 [K03144]
- 110027090: LOW QUALITY PROTEIN: RNA polymerase II transcription factor B subunit 2-like [K03144]
- 110033387: DNA repair helicase XPB1-like isoform X1 [K10843; EC 5.6.2.4]
- 110033786: DNA repair helicase XPD [K10844; EC 5.6.2.3]
- 110033900: RNA polymerase II transcription factor B subunit 5 [K10845]
- 110032731: cyclin-dependent kinase D-1-like [K02202; EC 2.7.11.22, 2.7.11.23]
- 110037619: RNA polymerase II transcription factor B subunit 3 isoform X1 [K10842]
- 110033386: LOW QUALITY PROTEIN: cyclin-H1-1 [K06634]
